S-adenosyl-L-methionine biosynthesis in Alicyclobacillus vulcanalis

Class: Amino-acid biosynthesis. Proteins placed by automatic annotation (unreviewed entries).

Sub-pathway: S-adenosyl-L-methionine from L-methionine
Step 1 of 1: methionine adenosyltransferase (EC 2.5.1.6). Genes: metK (SAMN05421799_10189, A0A1N7JMZ0), metK (SAMN05421799_11650, A0A1N7PSC5)
  L-methionine + ATP + H2O = S-adenosyl-L-methionine + phosphate + diphosphate [RHEA:21080]
